One subsystem of EMBL GEMs Caballeronia zhejiangensis OP 1, a genome-scale metabolic model of Caballeronia zhejiangensis OP 1: 4 reactions and 6 genes.
The model file names no subsystems; reactions are grouped by the subsystem or pathway that their identifiers have in BiGG, VMH, KEGG or MetaCyc, so a group may be only a fragment of its pathway.

- L-2-Amino-3-oxobutanoate + CoA → Acetyl-CoA + Glycine in the cytosol. Glycine C acetyltransferase  irreversible (EC 2.3.1.37), encoded by LDZ23_RS21020.
- L-Homoserine + NAD+ ⇌ L-Aspartate 4-semialdehyde + H+ + NADH in the cytosol. HSDx (EC 1.1.1.3), encoded by WP_008349813.1.
- L-Allo-threonine → Acetaldehyde + Glycine in the cytosol. L-allo-Threonine Aldolase (EC 4.1.2.5), encoded by WP_008345001.1 or WP_033537101.1 or glyA or WP_034473587.1.
- L-Threonine → Acetaldehyde + Glycine in the cytosol. Threonine aldolase (EC 4.1.2.5), encoded by WP_008345001.1 or WP_033537101.1 or glyA or WP_034473587.1.

Genes: LDZ23_RS21020, WP_008349813.1, WP_008345001.1, WP_033537101.1, glyA, WP_034473587.1

Subsystem: Glycine, serine, alanine, and threonine metabolism